Pathway: beta-Alanine metabolism - Kribbella qitaiheensis
KEGG pathway kqi00410
Organism: Kribbella qitaiheensis (Prokaryotes > Bacteria > Actinomycetota > Kribbella)
The steps and any description are KEGG's general ones. This genome's genes are matched to them by orthology.
Class: Metabolism > Metabolism of other amino acids

Reactions:
Propanoyl-CoA <=> Propenoyl-CoA. Propanoyl-CoA + Oxygen <=> Propenoyl-CoA + Hydrogen peroxide (R12356, EC 1.3.3.6). Catalysed by acyl-CoA oxidase: F1D05_17220.
Propenoyl-CoA <=> 3-Hydroxypropionyl-CoA. 3-Hydroxypropionyl-CoA <=> Propenoyl-CoA + H2O (R03045, EC 4.2.1.17). Catalysed by enoyl-CoA hydratase: F1D05_07015; 3-hydroxyacyl-CoA dehydrogenase / enoyl-CoA hydratase / 3-hydroxybutyryl-CoA epimerase: F1D05_03505.
3-Oxopropanoate => Acetyl-CoA. 3-Oxopropanoate + CoA + NAD+ <=> Acetyl-CoA + CO2 + NADH + H+ (R00705, EC 1.2.1.18, 1.2.1.27). Catalysed by malonate-semialdehyde dehydrogenase (acetylating) / methylmalonate-semialdehyde dehydrogenase: F1D05_28165.
3-Oxopropanoate => Acetyl-CoA. 3-Oxopropanoate + CoA + NADP+ <=> Acetyl-CoA + CO2 + NADPH + H+ (R00706, EC 1.2.1.18). Catalysed by malonate-semialdehyde dehydrogenase (acetylating) / methylmalonate-semialdehyde dehydrogenase: F1D05_28165.
beta-Alanine <=> 3-Oxopropanoate. beta-Alanine + 2-Oxoglutarate <=> 3-Oxopropanoate + L-Glutamate (R00908, EC 2.6.1.19). Catalysed by 4-aminobutyrate aminotransferase: F1D05_05950; 4-aminobutyrate aminotransferase / (S)-3-amino-2-methylpropionate transaminase / 5-aminovalerate transaminase: gabT (F1D05_28965).
beta-Alanine => Pantothenate. ATP + (R)-Pantoate + beta-Alanine <=> AMP + Diphosphate + Pantothenate (R02473, EC 6.3.2.1). Catalysed by pantoate--beta-alanine ligase: F1D05_17015.
5,6-Dihydrouracil <=> 3-Ureidopropionate. 5,6-Dihydrouracil + H2O <=> 3-Ureidopropionate (R02269, EC 3.5.2.2). Catalysed by dihydropyrimidinase: hydA (F1D05_28340).
3-Ureidopropionate <=> beta-Alanine. 3-Ureidopropionate + H2O <=> beta-Alanine + CO2 + Ammonia (R00905, EC 3.5.1.6). Catalysed by beta-ureidopropionase: F1D05_28335; beta-ureidopropionase / N-carbamoyl-L-amino-acid hydrolase: F1D05_18690.
3-Aminopropanal => beta-Alanine. 3-Aminopropanal + NAD+ + H2O <=> beta-Alanine + NADH + H+ (R00904, EC 1.2.1.3). Catalysed by aldehyde dehydrogenase (NAD+): F1D05_26730.
4-Aminobutyraldehyde => 4-Aminobutanoate. 4-Aminobutyraldehyde + NAD+ + H2O <=> 4-Aminobutanoate + NADH + H+ (R02549, EC 1.2.1.3). Catalysed by aldehyde dehydrogenase (NAD+): F1D05_26730.

Compounds on the reference map, across all species:
Acetyl-CoA; L-Aspartate; Malonyl-CoA; beta-Alanine; Propanoyl-CoA; Uracil; L-Histidine; 3-Oxopropanoate; Spermidine; 4-Aminobutanoate; Malonate; Carnosine; 5,6-Dihydrouracil; 4-Aminobutyraldehyde; Spermine; Propynoate; Pantothenate; Propenoyl-CoA; 1,3-Diaminopropane; 3-Hydroxypropanoate; N-Acetyl-beta-alanine; beta-Alanyl-N(pi)-methyl-L-histidine; beta-Alanyl-CoA; 3-Ureidopropionate; D-4'-Phosphopantothenate; Quinolinate; beta-Alanyl-L-arginine; beta-Alanyl-L-lysine; 3-Aminopropanal; 3-Hydroxypropionyl-CoA; beta-Nitropropanoate; 3-Aminopropiononitrile

Related pathways:
Fatty acid biosynthesis; Pyrimidine metabolism; Alanine, aspartate and glutamate metabolism; Arginine and proline metabolism; Cyanoamino acid metabolism; Propanoate metabolism; Pantothenate and CoA biosynthesis
